# Bcat2
Organism: Mus musculus (translated from human by orthology)
Identifier: O35855
Protein name: Branched-chain-amino-acid aminotransferase, mitochondrial

Regulation collected from pathway and interaction resources:
1. Prdm14 (PR domain zinc finger protein 14) regulates transcription of Bcat2 [HOCOMOCO, PAZAR, DoRothEA confidence C; PMID 20953172]
2. Binding partners, no direction known: Bcat2 [HINT, HPRD; PMID 11264579, 12269802, 16141215, 17050531, 26090771, 26288694, 26938474, 27096045, 31929181]